Heme O biosynthesis in Chitinophaga oryziterrae

Class: Porphyrin-containing compound metabolism. Proteins placed by automatic annotation (unreviewed entries).

Sub-pathway: heme O from protoheme
Step 1 of 1: heme o synthase (EC 2.5.1.141). Genes: cyoE (GO495_18700, A0A6N8JEA2)
  heme b + (2E,6E)-farnesyl diphosphate + H2O = Fe(II)-heme o + diphosphate [RHEA:28070]
